Organism: Turneriella parva DSM 21527. Proteins placed by automatic annotation (unreviewed entries).

Sub-pathway: protein N(6)-(lipoyl)lysine from octanoyl-[acyl-carrier-protein]
Step 2 of 2: lipoyl synthase (EC 2.8.1.8). Genes: lipA (Turpa_1384, I4B425)
  [[Fe-S] cluster scaffold protein carrying a second [4Fe-4S](2+) cluster] + N(6)-octanoyl-L-lysyl-[protein] + 2 oxidized [2Fe-2S]-[ferredoxin] + 2 S-adenosyl-L-methionine + 4 H(+) = [[Fe-S] cluster scaffold protein] + N(6)-[(R)-dihydrolipoyl]-L-lysyl-[protein] + 4 Fe(3+) + 2 hydrogen sulfide + 2 5'-deoxyadenosine + 2 L-methionine + 2 reduced [2Fe-2S]-[ferredoxin] [RHEA:16585]

Not placed at a step:
Other members. Genes: Turpa_3794 (I4BAX1)

Pathway: protein lipoylation via endogenous pathway (protein modification) in Turneriella parva DSM 21527.
